1380685.3 (emmamglass/ProbioticsAndWomensHealth): Glycolysis / Gluconeogenesis
Organism: Kroppenstedtia pulmonis
33 reactions and 51 genes.
The model file names no subsystems; reactions are grouped by the subsystem or pathway that their identifiers have in BiGG, VMH, KEGG or MetaCyc, so a group may be only a fragment of its pathway.
Gene identifiers with a prefix, such as kpul:GXN76_04655, appear to be sequence matches in KEGG and can belong to other species.

1. Protein-N(pai)-phosphohistidine:sugar N(pai)-phosphotransferase (rxn15363_c), EC 2.7.1.69
   ALPHA-D-GLUCOSE + Protein N-pros-phosphohistidine <=> 6-O-phosphonato-alpha-D-glucopyranose + Protein histidine  (cytosol)
   Genes: kpul:GXN76_04655 or kpul:GXN76_01840

2. Protein-N(pai)-phosphohistidine:sugar N(pai)-phosphotransferase (rxn06678_c), EC 2.7.1.69
   Salicin + Protein N-pros-phosphohistidine <=> Salicin-6P + Protein histidine  (cytosol)
   Genes: kpul:GXN76_01840

3. Salicin 6-phosphate glucohydrolase (rxn03482_c), EC 3.2.1.86
   Salicin-6P + H2O <=> Saligenin + beta-D-Glucose 6-phosphate  (cytosol)
   Genes: kpul:GXN76_14110

4. Glucokinase (rxn33404_c), EC 2.7.1.1, 2.7.1.2
   ATP + beta-D-Glucose <=> ADP + H+ + beta-D-Glucose 6-phosphate  (cytosol)
   Genes: plw:D5F53_09795 or jas:FJQ89_01375 or kpul:GXN76_01210

5. Arbutin 6-phosphate glucohydrolase (rxn03481_c), EC 3.2.1.86
   Arbutin-6P + H2O <=> Quinol + beta-D-Glucose 6-phosphate  (cytosol)
   Genes: kpul:GXN76_14110

6. Glucose-6-Phosphate Isomerase (rxn34220_c), EC 5.1.3.15, 5.3.1.9
   D-glucose-6-phosphate <=> beta-D-Glucose 6-phosphate  (cytosol)
   Genes: kpul:GXN76_09535

7. Glucose-6-Phosphate Isomerase (rxn33486_c), EC 5.3.1.9
   beta-D-Glucose 6-phosphate <=> D-fructose-6-phosphate  (cytosol)
   Genes: kpul:GXN76_09535

8. Protein-N(pai)-phosphohistidine:sugar N(pai)-phosphotransferase (rxn06860_c), EC 2.7.1.69
   Ursin + Protein N-pros-phosphohistidine <=> Arbutin-6P + Protein histidine  (cytosol)
   Genes: kpul:GXN76_01840

9. ATP:alpha-D-glucose 6-phosphotransferase (rxn38359_c), EC 2.7.1.1, 2.7.1.2
   ATP + ALPHA-D-GLUCOSE <=> ADP + H+ + 6-O-phosphonato-alpha-D-glucopyranose  (cytosol)
   Genes: plw:D5F53_09795 or jas:FJQ89_01375 or kpul:GXN76_01210

10. RXN-6182 (rxn38399_c), EC 5.3.1.9
   6-O-phosphonato-alpha-D-glucopyranose <=> 6-O-phosphonato-beta-D-fructofuranose  (cytosol)
   Genes: kpul:GXN76_09535

11. 6-phosphofructokinase (rxn38004_c), EC 2.7.1.11
   ATP + 6-O-phosphonato-beta-D-fructofuranose <=> ADP + H+ + 1,6-di-O-phosphonato-beta-D-fructofuranose  (cytosol)
   Genes: kpul:GXN76_05330

12. 1,6-Diphosphofructose aldolase (rxn38097_c), EC 4.1.2.13
   1,6-di-O-phosphonato-beta-D-fructofuranose <=> Glycerone-phosphate + Glyceraldehyde3-phosphate  (cytosol)
   Genes: kpul:GXN76_09745 or kpul:GXN76_15660

13. Triosephosphate Isomerase (rxn33035_c), EC 5.3.1.1
   Glyceraldehyde3-phosphate <=> Glycerone-phosphate  (cytosol)
   Genes: kpul:GXN76_01275

14. 3-phosphoglyceraldehyde dehydrogenase (rxn38113_c), EC 1.2.1.12, 1.2.1.59
   Glyceraldehyde3-phosphate + NAD + Phosphate <=> 1,3-Bisphospho-D-glycerate + NADH + H+  (cytosol)
   Genes: kpul:GXN76_05460 or kpul:GXN76_01265

15. 3-PGK (rxn38257_c), EC 2.7.2.3
   ATP + 3-Phosphoglycerate <=> ADP + 1,3-Bisphospho-D-glycerate  (cytosol)
   Genes: dsd:GD606_04755 or kpul:GXN76_01270

16. D-glyceraldehyde 3-phosphate:NADP+ oxidoreductase (rxn00779_c), EC 1.2.1.9
   H2O + NADP + Glyceraldehyde3-phosphate <=> NADPH + 2 H+ + 3-Phosphoglycerate  (cytosol)
   Genes: gtn:GTNG_2267

17. 2-Phospho-D-glycerate 2,3-phosphomutase (rxn35234_c), EC 5.4.2.1, 5.4.2.11, 5.4.2.12
   3-Phosphoglycerate <=> 2-Phospho-D-glycerate  (cytosol)
   Genes: kpul:GXN76_01280 or kpul:GXN76_12560 or kpul:GXN76_01900

18. 14-3-2-protein (rxn37953_c), EC 4.2.1.11
   2-Phospho-D-glycerate <=> H2O + Phosphoenolpyruvate  (cytosol)
   Genes: kpul:GXN76_01285 or pfla:Pflav_081640

19. Gtp:Oxaloacetate Carboxy-Lyase (Adding Gtp;Phosphoenolpyruvate-Forming) (rxn00305_c), EC 4.1.1.32
   Oxaloacetate + GTP <=> CO2 + GDP + Phosphoenolpyruvate  (cytosol)
   Genes: tbz:BK011_03200

20. ATP:oxaloacetate carboxy-lyase (transphosphorylating) (rxn35519_c), EC 4.1.1.49
   ATP + Oxaloacetate <=> ADP + CO2 + Phosphoenolpyruvate  (cytosol)
   Genes: kpul:GXN76_02895

21. ATP:pyruvate 2-O-phosphotransferase (rxn35242_c), EC 2.7.1.40
   ADP + Phosphoenolpyruvate + H+ <=> ATP + Pyruvate  (cytosol)
   Genes: kpul:GXN76_05335

22. pyruvate dehydrogenase E1 component alpha subunit (rxn31361_c), EC 1.2.4.1, 2.2.1.6, 4.1.1.1
   TPP + Pyruvate + H+ => 2-Hydroxyethyl-ThPP + CO2  (cytosol)
   Genes: kpul:GXN76_03235 or kpul:GXN76_05595 or kpul:GXN76_09760 or kpul:GXN76_03230 or kpul:GXN76_05590 or kpul:GXN76_02930 or kpul:GXN76_02925 or kpul:GXN76_15310

23. 2-(alpha-Hydroxyethyl)thiamine diphosphate:lipoamide (rxn34254_c), EC 1.2.4.1
   Lipoamide + 2-Hydroxyethyl-ThPP <=> TPP + S-Acetyldihydrolipoamide  (cytosol)
   Genes: kpul:GXN76_03235 or kpul:GXN76_03230 or kpul:GXN76_02930 or kpul:GXN76_02925

24. DIHYDLIPACETRANS-RXN (rxn38077_c), EC 2.3.1.12
   Dihydrolipoamide + Acetyl-CoA <=> CoA + S-Acetyldihydrolipoamide  (cytosol)
   Genes: dca:Desca_0775 or kpul:GXN76_02935 or kpul:GXN76_03240

25. pyruvate synthase (rxn35453_c), EC 1.2.7.-, 1.2.7.1
   CoA + Pyruvate + 2 Oxidizedferredoxin <=> CO2 + Acetyl-CoA + H+ + 2 Reducedferredoxin  (cytosol)
   Genes: kpul:GXN76_08525 or kpul:GXN76_08530

26. D-fructose 1,6-diphosphatase (rxn30665_c), EC 3.1.3.11
   H2O + 1,6-di-O-phosphonato-beta-D-fructofuranose <=> Phosphate + 6-O-phosphonato-beta-D-fructofuranose  (cytosol)
   Genes: kpul:GXN76_15645

27. ALCOHOL-DEHYDROG-RXN (rxn38034_c), EC 1.1.1.1, 1.1.1.71
   Ethanol + NAD <=> NADH + H+ + Acetaldehyde  (cytosol)
   Genes: efq:DR75_2149 or kpul:GXN76_04650

28. Aldehyde Dehydrogenase, Putative (Aldh) (rxn31362_c), EC 1.2.1.3, 1.2.1.5
   H2O + NAD + Acetaldehyde <=> Acetate + NADH + 2 H+  (cytosol)
   Genes: kpul:GXN76_04875 or sld:T261_0279 or kpul:GXN76_06180

29. Acetyl-Coa Synthetase (rxn30338_c), EC 6.2.1.1
   ATP + CoA + Acetate => PPi + AMP + Acetyl-CoA + H+  (cytosol)
   Genes: kpul:GXN76_12065 or kpul:GXN76_12600 or kpul:GXN76_03195

30. Aldehyde Dehydrogenase, Putative / Antiquitin, Putative (rxn31363_c), EC 1.2.1.3, 1.2.1.4, 1.2.1.5
   H2O + NADP + Acetaldehyde <=> NADPH + Acetate + 2 H+  (cytosol)
   Genes: kpul:GXN76_06630

31. Enzyme N6-(Dihydrolipoyl)Lysine:Nad+ Oxidoreductase; Dihydrolipoyl Dehydrogenase (rxn31329_c), EC 1.8.1.4
   Dihydrolipoamide-E + NAD <=> Enzyme N6-(lipoyl)lysine + NADH + H+  (cytosol)
   Genes: kpul:GXN76_02940 or kpul:GXN76_06970

32. Itp:Oxaloacetate Carboxy-Lyase (Adding Itp; Phosphoenolpyruvate-Forming) (rxn00519_c), EC 4.1.1.32
   Oxaloacetate + ITP => CO2 + Phosphoenolpyruvate + IDP  (cytosol)
   Genes: tbz:BK011_03200

33. Phosphoglucomutase (rxn33867_c), EC 5.4.2.2, 5.4.2.5
   Glucose-1-phosphate <=> D-glucose-6-phosphate  (cytosol)
   Genes: kpul:GXN76_09530 or salx:SALLE_v1c03860